Riboflavin biosynthesis in Roseitalea porphyridii

Class: Cofactor biosynthesis. Proteins placed by automatic annotation (unreviewed entries).

Sub-pathway: 2-hydroxy-3-oxobutyl phosphate from D-ribulose 5-phosphate
Step 1 of 1: 3,4-dihydroxy-2-butanone-4-phosphate synthase (EC 4.1.99.12). Genes: ribB (E0E05_04725, A0A4P6V0A4)
  D-ribulose 5-phosphate = (2S)-2-hydroxy-3-oxobutyl phosphate + formate + H(+) [RHEA:18457]

Sub-pathway: 5-amino-6-(D-ribitylamino)uracil from GTP
Step 2 of 4: diaminohydroxyphosphoribosylaminopyrimidine deaminase (EC 3.5.4.26); 5-amino-6-(5-phosphoribosylamino)uracil reductase (EC 1.1.1.193). Genes: ribD (E0E05_06965, A0A4P6V0J8)
  2,5-diamino-6-hydroxy-4-(5-phosphoribosylamino)-pyrimidine + H2O + H(+) = 5-amino-6-(5-phospho-D-ribosylamino)uracil + NH4(+) [RHEA:21868]
  5-amino-6-(5-phospho-D-ribitylamino)uracil + NADP(+) = 5-amino-6-(5-phospho-D-ribosylamino)uracil + NADPH + H(+) [RHEA:17845]

Sub-pathway: riboflavin from 2-hydroxy-3-oxobutyl phosphate and 5-amino-6-(D-ribitylamino)uracil
Step 1 of 2: 6,7-dimethyl-8-ribityllumazine synthase (EC 2.5.1.78). Genes: ribH (E0E05_06975, A0A4P6UZX5)
  (2S)-2-hydroxy-3-oxobutyl phosphate + 5-amino-6-(D-ribitylamino)uracil = 6,7-dimethyl-8-(1-D-ribityl)lumazine + phosphate + 2 H2O + H(+) [RHEA:26152]
